# Glutathione metabolism - Scardovia inopinata
KEGG pathway sij00480
Organism: Scardovia inopinata (Prokaryotes > Bacteria > Actinomycetota > Scardovia)
The steps and any description are KEGG's general ones. This genome's genes are matched to them by orthology.
Class: Metabolism > Metabolism of other amino acids

Reactions
* L-Glutamate => gamma-L-Glutamyl-L-cysteine. ATP + L-Glutamate + L-Cysteine <=> ADP + Orthophosphate + gamma-L-Glutamyl-L-cysteine (R00894, EC 6.3.2.2). Catalysed by glutamate---cysteine ligase: SCIP_0305.
* Cys-Gly => Glycine + L-Cysteine. Cys-Gly + H2O <=> L-Cysteine + Glycine (R00899, EC 3.4.11.2). Catalysed by aminopeptidase N: SCIP_0301.
* RX + Glutathione => R-S-Glutathione. RX + Glutathione <=> Halide + R-S-Glutathione (R03522, EC 2.5.1.18). Catalysed by glutathione S-transferase: SCIP_1212.
* R-S-Cysteinylglycine => S-Substituted L-cysteine + Glycine. R-S-Cysteinylglycine + H2O <=> S-Substituted L-cysteine + Glycine (R04951, EC 3.4.11.2). Catalysed by aminopeptidase N: SCIP_0301.
* NADP+ => NADPH. 6-Phospho-D-gluconate + NADP+ <=> D-Ribulose 5-phosphate + CO2 + NADPH + H+ (R01528, EC 1.1.1.44). Catalysed by 6-phosphogluconate dehydrogenase: SCIP_0041.
* NADP+ => NADPH. beta-D-Glucose 6-phosphate + NADP+ <=> D-Glucono-1,5-lactone 6-phosphate + NADPH + H+ (R02736, EC 1.1.1.363, 1.1.1.49). Catalysed by glucose-6-phosphate 1-dehydrogenase: SCIP_0046.
